EMBL GEMs Sphingopyxis witflariensis DSM 14551: Citric Acid Cycle
Organism: Sphingopyxis witflariensis DSM 14551
11 reactions and 11 genes.
The model file names no subsystems; reactions are grouped by the subsystem or pathway that their identifiers have in BiGG, VMH, KEGG or MetaCyc, so a group may be only a fragment of its pathway.

1. Oxoglutarate dehydrogenase (dihydrolipoamide S-succinyltransferase), EC 2.3.1.61
   CoA + S Succinyldihydrolipoamide → Succinyl-CoA + Dihydrolipoamide  (cytosol)
   Genes: WP_088472505.1

2. Succinyl-CoA synthetase (ADP-forming), EC 6.2.1.5
   ATP + CoA + Succinate ⇌ ADP + Phosphate + Succinyl-CoA  (cytosol)
   Genes: WP_088472506.1 and WP_088472892.1

3. Fumarase, EC 4.2.1.2
   Fumarate + H2O ⇌ L-Malate  (cytosol)
   Genes: WP_088472903.1 or WP_088473803.1

4. Malate dehydrogenase, EC 1.1.1.37
   L-Malate + NAD+ ⇌ H+ + NADH + Oxaloacetate  (cytosol)
   Genes: WP_088472507.1

5. Citrate synthase, EC 2.3.3.3
   Acetyl-CoA + H2O + Oxaloacetate → Citrate + CoA + H+  (cytosol)
   Genes: WP_088471295.1

6. Aconitase, EC 4.2.1.3
   Citrate ⇌ Isocitrate  (cytosol)
   Genes: WP_088472584.1

7. Aconitase (half-reaction B, Isocitrate hydro-lyase), EC 4.2.1.3
   Cis-Aconitate + H2O ⇌ Isocitrate  (cytosol)
   Genes: WP_088472584.1

8. Isocitrate dehydrogenase (NADP), EC 1.1.1.42
   Isocitrate + NADP+ ⇌ 2-Oxoglutarate + CO2 + NADPH  (cytosol)
   Genes: WP_088473262.1

9. Aconitase (half-reaction A, Citrate hydro-lyase), EC 4.2.1.3
   Citrate ⇌ Cis-Aconitate + H2O  (cytosol)
   Genes: WP_088472584.1

10. Citrate lyase, EC 4.1.3.6
   Citrate → Acetate + Oxaloacetate  (cytosol)
   Genes: WP_088471166.1

11. Succinate dehydrogenase, EC 1.3.5.1
   FADH2 + Fumarate → FAD + Succinate  (cytosol)
   Genes: WP_088472900.1